One subsystem of EMBL GEMs Chryseobacterium bovis DSM 19482, a genome-scale metabolic model of Chryseobacterium bovis DSM 19482: 63 reactions and 44 genes.
The model file names no subsystems; reactions are grouped by the subsystem or pathway that their identifiers have in BiGG, VMH, KEGG or MetaCyc, so a group may be only a fragment of its pathway.

reaction | equation | compartment | EC | gene rule | PMID
2-dehydro-D-gluconate reductase (NADH) | H+ + Nicotinamide adenine dinucleotide - reduced + 2-Dehydro-D-gluconate → D-Gluconate + Nicotinamide adenine dinucleotide | cytosol | - | WP_076782494.1 | -
5-dehydro-D-gluconate reductase | 5-Dehydro-D-gluconate + H+ + Nicotinamide adenine dinucleotide phosphate - reduced ⇌ D-Gluconate + Nicotinamide adenine dinucleotide phosphate | cytosol | 1.1.1.69 | WP_076783522.1 | -
2-dehydro-D-gluconate reductase (NADPH) | H+ + Nicotinamide adenine dinucleotide phosphate - reduced + 2-Dehydro-D-gluconate → D-Gluconate + Nicotinamide adenine dinucleotide phosphate | cytosol | 1.1.1.215 | WP_076782494.1 | -
Arabinose-5-phosphate isomerase | D-Ribulose 5-phosphate ⇌ D-Arabinose 5-phosphate | cytosol | 5.3.1.13 | WP_076781734.1 | -
Alpha-amylase | 1,4-alpha-D-glucan → Maltohexaose | cytosol | - | WP_076783395.1 | -
Amylomaltase (maltohexaose) | Maltose + Maltohexaose → D-Glucose + Maltoheptaose | cytosol | 2.4.1.25 | - | -
Maltodextrin glucosidase (maltoheptaose) | H2O + Maltoheptaose → D-Glucose + Maltohexaose | cytosol | 3.2.1.20 | WP_076782275.1 | -
Maltodextrin glucosidase (maltohexaose) | H2O + Maltohexaose → D-Glucose + Maltopentaose | cytosol | 3.2.1.20 | WP_076782275.1 | -
Maltodextrin glucosidase (maltopentaose) | H2O + Maltopentaose → D-Glucose + Maltotetraose | cytosol | 3.2.1.74 | WP_076782275.1 | -
Maltodextrin glucosidase (maltotetraose) | H2O + Maltotetraose → D-Glucose + Maltotriose | cytosol | - | WP_076782275.1 or WP_076782715.1 | -
Maltodextrin glucosidase (maltotriose) | H2O + Maltotriose → D-Glucose + Maltose | cytosol | 3.2.1.20 | WP_076782275.1 or WP_076782715.1 | -
Alcohol dehydrogenase (methanol) | Methanol + Nicotinamide adenine dinucleotide ⇌ Formaldehyde + H+ + Nicotinamide adenine dinucleotide - reduced | cytosol | 1.1.1.244 | - | -
Alcohol dehydrogenase (glycerol) | D-Glyceraldehyde + H+ + Nicotinamide adenine dinucleotide - reduced ⇌ Glycerol + Nicotinamide adenine dinucleotide | cytosol | 1.1.1.72 | - | -
Aldehyde dehydrogenase (propanal, NADP) | H2O + Nicotinamide adenine dinucleotide phosphate + Propanal → 2 H+ + Nicotinamide adenine dinucleotide phosphate - reduced + Propionate (n-C3:0) | cytosol | - | WP_076784409.1 | -
Acetate-CoA ligase (ADP-forming) | ATP + Coenzyme A + Propionate (n-C3:0) → ADP + Phosphate + Propanoyl-CoA | cytosol | 6.2.1.13 | WP_076781761.1 | -
Pyruvate synthase | 2-Oxobutanoate + Coenzyme A + Ferredoxin (oxidized form 4:2) ⇌ CO2 + H+ + Propanoyl-CoA + Ferredoxin (reduced form 4:2) | cytosol | - | - | -
3-methyl-2-oxopentanoate dehydrogenase (ferredoxin) | (S)-3-Methyl-2-oxopentanoate + Coenzyme A + Ferredoxin (oxidized form 4:2) ⇌ CO2 + H+ + 2-Methylbutanoyl-CoA + Ferredoxin (reduced form 4:2) | cytosol | - | - | -
Propanoyl-CoA: succinate CoA-transferase | Propanoyl-CoA + Succinate → Propionate (n-C3:0) + Succinyl-CoA | cytosol | 2.8.3.1 | WP_076781796.1 | -
Methylmalonyl-CoA mutase | Succinyl-CoA → (S)-Methylmalonyl-CoA | cytosol | - | WP_076782887.1 | -
Methylmalonyl-CoA decarboxylase | H+ + (S)-Methylmalonyl-CoA → CO2 + Propanoyl-CoA | cytosol | 4.1.1.9 | - | -
Methylmalonyl-CoA epimerase | (R)-Methylmalonyl-CoA ⇌ (S)-Methylmalonyl-CoA | cytosol | 5.1.99.1 | WP_076784552.1 | -
Methylmalonyl-CoA mutase | Succinyl-CoA → (R)-Methylmalonyl-CoA | cytosol | 5.4.99.2 | WP_076782887.1 | -
Allantoate amidohydrolase | Allantoate + 2 H+ + 2 H2O → CO2 + 2 Ammonium + (-)-Ureidoglycolate | cytosol | 3.5.3.9 | - | -
L-fucose isomerase | D Arabinose ⇌ D-Ribulose | cytosol | 5.3.1.3 | WP_076782934.1 | -
3,5-cyclic-nucleotide phosphodiesterase | H2O + Cyclic diguanosine monophosphate → H+ + 5-Phosphoguanylyl(3->5)guanosine | cytosol | - | WP_076781503.1 or WP_076781728.1 | -
2,4-dihydroxyhept-2-ene-1,7-dioic acid aldolase | 2,4-Dihydroxyhept-2-enedioate → Pyruvate + Succinic semialdehyde | cytosol | 4.1.2.52 | - | -
Deoxyribokinase | ATP + Deoxyribose → 2-Deoxy-D-ribose 5-phosphate + ADP + H+ | cytosol | 2.7.1.15 | WP_076781894.1 | -
Deoxyribose-phosphate aldolase | 2-Deoxy-D-ribose 5-phosphate → Acetaldehyde + Glyceraldehyde 3-phosphate | cytosol | 4.1.2.4 | WP_084173922.1 | -
Aldehyde dehydrogenase (acetaldehyde, NAD) | Acetaldehyde + H2O + Nicotinamide adenine dinucleotide → Acetate + 2 H+ + Nicotinamide adenine dinucleotide - reduced | cytosol | 1.2.1.5 | WP_076783297.1 or WP_076784409.1 | -
Aldehyde dehydrogenase (acetaldehyde, NADP) | Acetaldehyde + H2O + Nicotinamide adenine dinucleotide phosphate → Acetate + 2 H+ + Nicotinamide adenine dinucleotide phosphate - reduced | cytosol | 1.2.1.5 | WP_076784409.1 | -
Tagatose-bisphosphate aldolase | D-Tagatose 1,6-biphosphate ⇌ Dihydroxyacetone phosphate + Glyceraldehyde 3-phosphate | cytosol | 4.1.2.40 | - | -
Alkaline phosphatase | Dihydroxyacetone phosphate + H2O → Dihydroxyacetone + Phosphate | cytosol | 3.1.3.2 | WP_076783975.1 | -
Glycerol-3-phosphate dehydrogenase (NADP) | Glycerol 3-phosphate + Nicotinamide adenine dinucleotide phosphate ⇌ Dihydroxyacetone phosphate + H+ + Nicotinamide adenine dinucleotide phosphate - reduced | cytosol | 1.1.1.94 | WP_076783770.1 | -
A-galactosidase (melibiose) | H2O + Melibiose → D-Galactose + D-Glucose | cytosol | 3.2.1.22 | WP_076782275.1 | -
Galactokinase | ATP + D-Galactose ⇌ ADP + Alpha-D-Galactose 1-phosphate + H+ | cytosol | 2.7.1.6 | - | -
UDPglucose--hexose-1-phosphate uridylyltransferase | Alpha-D-Galactose 1-phosphate + UDPglucose ⇌ D-Glucose 1-phosphate + UDPgalactose | cytosol | 2.7.7.12 | - | -
Phosphoglucomutase | D-Glucose 1-phosphate ⇌ D-Glucose 6-phosphate | cytosol | 5.4.2.5 | WP_076781724.1 or WP_076782797.1 | -
UDPglucose 4-epimerase | UDPglucose ⇌ UDPgalactose | cytosol | 5.1.3.2 | WP_076782095.1 or WP_076783163.1 or WP_076783681.1 | -
Galactitol-1-phosphate dehydrogenase | Galactitol 1-phosphate + Nicotinamide adenine dinucleotide ⇌ H+ + Nicotinamide adenine dinucleotide - reduced + D-Tagatose 6-phosphate | cytosol | 1.1.1.251, 1.1.1. | - | -
Phosphofructokinase | ATP + D-Tagatose 6-phosphate → ADP + H+ + D-Tagatose 1,6-biphosphate | cytosol | 2.7.1.56 | WP_076784351.1 | -
Hexokinase (D-fructose:ATP) | ATP + D-Fructose → ADP + D-Fructose 6-phosphate + H+ | cytosol | 2.7.1.4 | WP_076783441.1 | -
Mannose-6-phosphate isomerase | D-Mannose 6-phosphate ⇌ D-Fructose 6-phosphate | cytosol | 5.3.1.8 | WP_076781916.1 or WP_076781958.1 | -
Hydroxypyruvate isomerase | Hydroxypyruvate ⇌ 2-Hydroxy-3-oxopropanoate | cytosol | 5.3.1.22 | WP_076784567.1 | -
Tartronate semialdehyde reductase | 2-Hydroxy-3-oxopropanoate + H+ + Nicotinamide adenine dinucleotide - reduced ⇌ (R)-Glycerate + Nicotinamide adenine dinucleotide | cytosol | 1.1.1.60 | WP_076783839.1 or WP_076784482.1 | -
Hydroxypyruvate reductase (NADH) | H+ + Hydroxypyruvate + Nicotinamide adenine dinucleotide - reduced → (R)-Glycerate + Nicotinamide adenine dinucleotide | cytosol | 1.1.1.81 | WP_076782494.1 or WP_076784194.1 or WP_076784451.1 | -
Hydroxypyruvate reductase (NADPH) | H+ + Hydroxypyruvate + Nicotinamide adenine dinucleotide phosphate - reduced → (R)-Glycerate + Nicotinamide adenine dinucleotide phosphate | cytosol | 1.1.1.81 | WP_076782494.1 | -
B-galactosidase | H2O + Lactose → D-Galactose + D-Glucose | cytosol | 3.2.1.23 | WP_076781515.1 or WP_076782337.1 | -
B-galactosidase | H2O + Lactose → D-Galactose + D-Glucose | periplasm | 3.2.1.23 | WP_076782337.1 | -
Lactaldehyde dehydrogenase | H2O + L-Lactaldehyde + Nicotinamide adenine dinucleotide → 2 H+ + L-Lactate + Nicotinamide adenine dinucleotide - reduced | cytosol | 1.2.1.22 | WP_076784409.1 | -
Malate decarboxylating oxidoreductase (decarboxylating) | D-Malate + Nicotinamide adenine dinucleotide → CO2 + Nicotinamide adenine dinucleotide - reduced + Pyruvate | cytosol | 1.1.1.83 | - | -
Ring 1,2-phenylacetyl-CoA epoxidase (NADPH) | H+ + Nicotinamide adenine dinucleotide phosphate - reduced + O2 + Phenylacetyl-CoA → H2O + Nicotinamide adenine dinucleotide phosphate + Ring 1,2-epoxyphenylacetyl-CoA | cytosol | - | - | -
Ring 1,2-epoxyphenylacetyl-CoA isomerase (oxepin-CoA forming) | Ring 1,2-epoxyphenylacetyl-CoA ⇌ 2-oxepin-2(3H)-ylideneacetyl-CoA | cytosol | - | WP_076781772.1 | -
Oxepin-CoA hydrolase/ 3-oxo-5,6-dehydrosuberyl-CoA semialdehyde dehydrogenase (NADP+) | 2-oxepin-2(3H)-ylideneacetyl-CoA + 2 H2O + Nicotinamide adenine dinucleotide phosphate → 3-oxo-5,6-dehydrosuberyl-CoA + 2 H+ + Nicotinamide adenine dinucleotide phosphate - reduced | cytosol | - | WP_076783790.1 | -
3-oxo-5,6-dehydrosuberyl-CoA thiolase | 3-oxo-5,6-dehydrosuberyl-CoA + Coenzyme A → 2,3-dehydroadipyl-CoA + Acetyl-CoA | cytosol | 2.3.1.223 | WP_076781772.1 and WP_076783797.1 | -
2,3-dehydroadipyl-CoA hydratase | 2,3-dehydroadipyl-CoA + H2O ⇌ (3S)-3-Hydroxyadipyl-CoA | cytosol | 4.2.1.17 | - | -
3-hydroxyadipyl-CoA dehydrogenase (NAD+) | (3S)-3-Hydroxyadipyl-CoA + Nicotinamide adenine dinucleotide ⇌ H+ + Nicotinamide adenine dinucleotide - reduced + 3-Oxoadipyl-CoA | cytosol | 1.1.1.35 | - | -
Phosphoglycolate phosphatase | 2-Phosphoglycolate + H2O → Glycolate + Phosphate | cytosol | 3.1.3.18 | WP_084173989.1 | -
Phosphomannomutase | D-Mannose 1-phosphate ⇌ D-Mannose 6-phosphate | cytosol | 5.4.2.8 | WP_076781699.1 or WP_076784456.1 | -
Ribokinase | ATP + D-Ribose → ADP + H+ + Alpha-D-Ribose 5-phosphate | cytosol | 2.7.1.15 | WP_076781894.1 | -
Trehalose-6-phosphate hydrolase | H2O + Alpha,alpha'-Trehalose 6-phosphate → D-Glucose 6-phosphate + D-Glucose | cytosol | 3.2.1.93 | WP_076782715.1 or WP_076784190.1 | -
UDPgalactose pyrophosphohydrolase | H2O + UDPgalactose → Alpha-D-Galactose 1-phosphate + 2 H+ + UMP | periplasm | 3.6.1.45 | WP_076783422.1 | -
D-galactose 1-phosphatase | Alpha-D-Galactose 1-phosphate + H2O → D-Galactose + Phosphate | periplasm | 3.1.3.94 | WP_076783901.1 | -
UDPglucose pyrophosphohydrolase | H2O + UDPglucose → D-Glucose 1-phosphate + 2 H+ + UMP | periplasm | 3.6.1.9 | WP_076783422.1 | -

Subsystem: Alternate Carbon Metabolism